Siroheme biosynthesis in Algoriphagus halophilus

Class: Porphyrin-containing compound metabolism. Proteins placed by automatic annotation (unreviewed entries).

Sub-pathway: sirohydrochlorin from precorrin-2
Step 1 of 1: precorrin-2 dehydrogenase (EC 1.3.1.76). Genes: SAMN05444394_2679 (A0A1N6FS50)
  precorrin-2 + NAD(+) = sirohydrochlorin + NADH + 2 H(+) [RHEA:15613]
